C4 photosynthetic carbon assimilation cycle, PEPCK type

Organism: Zea mays CML322
Source: MaizeGDB_E2P2_CML322 E2P2 pathway table (computationally predicted pathway/genome database)

Identifier: PWY-7117
Synonyms: C4 photosynthesis, PEPCK type
Pathway class: Photosynthesis
Expected taxonomic range: Magnoliopsida; Poaceae
Expected taxonomic range: Poaceae
References: PMID 17337522, 8215437, 20188622

Summary (from the reference record of this pathway):
RUBISCO (ribulose bisphosphate carboxylase/oxygenase) has both carboxylase (photosynthetic CO2 fixation) and oxygenase (photorespiration) activities. The carboxylase activity requires high CO2/O2 ratio to fix CO2, whereas the oxygenase activity acts at a decreased CO2/O2 ratio. At the time when RUBISCO first evolved, atmospheric CO2 concentration was very high and favored its carboxylase activity. However, later in evolution, atmospheric O2 began to rise and RUBISCO's oxygenase activity increased while carboxylase activity decreased. At current CO2 levels, photorespiration can reduce photosynthesis by more than 40%. C4 plants have evolved to respond to lowered CO2 level. The C4 photosynthetic carbon assimilation cycle depends on a specific Kranz anatomy to transport CO2 from the mesophyll cells to bundle sheath cells via C4 acids. Once inside the bundle sheath cells, CO2 is released from the C4 acids and thus generates a much higher concentration of CO2 to achieve a suppression of photorespiration and maximization of photosynthesis. There are at least three variations of the C4 photosynthetic carbon assimilation cycle in plants, namely the NADP-ME, NAD-ME, or PEPCK type. The major difference between the NADP- and NAD-ME types is the cosubstrate (NADP v.s. NAD) used by the malic enzyme that releases CO2 from malate. The PEPCK type employs a phosphoenolpyruvate carboxykinase to release CO2 from the C4 acid oxaloacetate (OAA). Depicted here is the PEPCK (phosphoenolpyruvate carboxykinase) variant. Note that the pathway spans two cell types, mesophyll and bundle sheath. The initial CO2 fixation occurs in the mesophyll cells in the form of OAA which is subsequently converted to aspartate. Aspartate enters the bundle sheath cells and is converted to back to OAA. Inside the bundle sheathe cells CO2 is released from OAA by PEPCK. Pyruvate reenters the mesophyll cells and replenishes phosphoenolpyruvate. While not all OAAs initially formed in the mesophyll cells following carbon fixation are converted to aspartate. Some are converted to malate. Malate enters the bundle sheath cells and releases CO2 by a malic enzyme, similar to the NAD-ME C4 pathway. The major reason for a NAD-ME portion of C4 pathway in the PEPCK type is to provide NADH in the bundle sheath cells [PMID 20188622]. NADH can be used for the production of ATP that is required to drive the PEPCK reaction.

Reactions in order:
1. pyruvate + L-glutamate <=> L-alanine + 2-oxoglutarate (EC 2.6.1.2; ALANINE-AMINOTRANSFERASE-RXN)
   enzyme: alanine transaminase, encoded by Zm00025ab029270, Zm00025ab050230, Zm00025ab087570, Zm00025ab113070, Zm00025ab121510, Zm00025ab232300, Zm00025ab232310, Zm00025ab256690, Zm00025ab291170, Zm00025ab309560, Zm00025ab325820, Zm00025ab333660, Zm00025ab339930
   follows step 3
2. L-alanine => L-alanine [out] (TRANS-RXN-399)
   no enzyme is linked to this step in the database
3. 2-oxoglutarate + L-alanine <=> L-glutamate + pyruvate (EC 2.6.1.2; RXN-13698)
   enzyme: alanine transaminase, encoded by Zm00025ab029270, Zm00025ab050230, Zm00025ab087570, Zm00025ab113070, Zm00025ab121510, Zm00025ab232300, Zm00025ab232310, Zm00025ab256690, Zm00025ab291170, Zm00025ab309560, Zm00025ab325820, Zm00025ab333660, Zm00025ab339930
   follows step 1
4. pyruvate + phosphate + ATP <=> H+ + phosphoenolpyruvate + AMP + diphosphate (EC 2.7.9.1; PYRUVATEORTHOPHOSPHATE-DIKINASE-RXN)
   enzyme: pyruvate, phosphate dikinase, encoded by Zm00025ab298920, Zm00025ab298930, Zm00025ab363120
5. phosphoenolpyruvate => phosphoenolpyruvate [out] (TRANS-RXN-400)
   no enzyme is linked to this step in the database
6. phosphoenolpyruvate + hydrogen carbonate => phosphate + oxaloacetate (EC 4.1.1.31; PEPCARBOX-RXN)
   enzyme: phosphoenolpyruvate carboxylase, encoded by Zm00025ab047700, Zm00025ab113570, Zm00025ab129980, Zm00025ab212470, Zm00025ab239260, Zm00025ab248070, Zm00025ab321040, Zm00025ab384480, Zm00025ab398330, Zm00025ab445880
   follows step 4
7. oxaloacetate + L-glutamate <=> L-aspartate + 2-oxoglutarate (EC 2.6.1.1; ASPAMINOTRANS-RXN)
   enzyme: aspartate transaminase, encoded by Zm00025ab151780, Zm00025ab158040, Zm00025ab248350, Zm00025ab268610, Zm00025ab361830
   follows step 9
8. L-aspartate => L-aspartate [out] (TRANS-RXN-373)
   no enzyme is linked to this step in the database
9. L-aspartate + 2-oxoglutarate <=> L-glutamate + oxaloacetate (EC 2.6.1.1; RXN-13697)
   enzyme: aspartate transaminase, encoded by Zm00025ab151780, Zm00025ab158040, Zm00025ab248350, Zm00025ab268610, Zm00025ab361830
   follows step 7
10. H+ + NADPH + oxaloacetate <=> (S)-malate + NADP+ (EC 1.1.1.82; MALATE-DEHYDROGENASE-NADP+-RXN)
   enzyme: malate dehydrogenase (NADP(+)), encoded by Zm00025ab040320
   follows step 6
11. (S)-malate => (S)-malate [out] (TRANS-RXN-374)
   no enzyme is linked to this step in the database
12. (S)-malate + NADP+ => pyruvate + CO2 + NADPH (EC 1.1.1.40; MALIC-NADP-RXN)
   enzyme: malate dehydrogenase (oxaloacetate-decarboxylating) (NADP(+)), encoded by Zm00025ab011270, Zm00025ab040320, Zm00025ab061140, Zm00025ab124600, Zm00025ab160310, Zm00025ab294530, Zm00025ab296890, Zm00025ab296900, Zm00025ab363410, Zm00025ab385010
   follows step 10
13. oxaloacetate + ATP <=> CO2 + phosphoenolpyruvate + ADP (EC 4.1.1.49; PEPCARBOXYKIN-RXN)
   enzyme: phosphoenolpyruvate carboxykinase (ATP), encoded by Zm00025ab011810, Zm00025ab117640, Zm00025ab269030, Zm00025ab368880, Zm00025ab413810, Zm00025ab446920
   follows step 9, 6
14. CO2 + H2O <=> hydrogen carbonate + H+ (EC 4.2.1.1; RXN0-5224)
   enzyme: carbonic anhydrase, encoded by Zm00025ab039290, Zm00025ab039300, Zm00025ab085900, Zm00025ab095770, Zm00025ab103490, Zm00025ab104240, Zm00025ab164580, Zm00025ab164600, Zm00025ab182790, Zm00025ab204640, Zm00025ab327460, Zm00025ab403320
   follows step 12

Genes (59): Zm00025ab029270, Zm00025ab050230, Zm00025ab087570, Zm00025ab113070, Zm00025ab121510, Zm00025ab232300, Zm00025ab232310, Zm00025ab256690, Zm00025ab291170, Zm00025ab309560, Zm00025ab325820, Zm00025ab333660, Zm00025ab339930, Zm00025ab298920, Zm00025ab298930, Zm00025ab363120, Zm00025ab047700, Zm00025ab113570, Zm00025ab129980, Zm00025ab212470, Zm00025ab239260, Zm00025ab248070, Zm00025ab321040, Zm00025ab384480, Zm00025ab398330, Zm00025ab445880, Zm00025ab151780, Zm00025ab158040, Zm00025ab248350, Zm00025ab268610, Zm00025ab361830, Zm00025ab040320, Zm00025ab011270, Zm00025ab061140, Zm00025ab124600, Zm00025ab160310, Zm00025ab294530, Zm00025ab296890, Zm00025ab296900, Zm00025ab363410, Zm00025ab385010, Zm00025ab011810, Zm00025ab117640, Zm00025ab269030, Zm00025ab368880, Zm00025ab413810, Zm00025ab446920, Zm00025ab039290, Zm00025ab039300, Zm00025ab085900, Zm00025ab095770, Zm00025ab103490, Zm00025ab104240, Zm00025ab164580, Zm00025ab164600, Zm00025ab182790, Zm00025ab204640, Zm00025ab327460, Zm00025ab403320
